Complex: Predicted complex KCND2-KCTD2-TMEM45A
Organism: Homo sapiens
Complex Portal accession: CPX-18394

Components:
KCTD2 (BTB/POZ domain-containing protein KCTD2, UniProt Q14681)
TMEM45A (Transmembrane protein 45A, UniProt Q9NWC5)
KCND2 (A-type voltage-gated potassium channel KCND2, UniProt Q9NZV8)

hu.MAP: huMAP3_06420.1
Evidence: machine learning method evidence used in automatic assertion (ECO:0008004)